N-methylanthraniloyl-β-D-glucopyranose biosynthesis

Organism: Zea mays B73
Source: MaizeGDB_E2P2_B73 E2P2 pathway table (computationally predicted pathway/genome database)

Identifier: PWY-7463
Synonyms: N-methylanthraniloyl-β-D-glucopyranose biosynthesis
Pathway class: Phytoalexin Biosynthesis
Linked pathways: anthraniloyl-O-glucopyranose -> des-methyl avenacin A-1 biosynthesis; N-methylanthraniloyl-β-D-glucopyranose -> avenacin A-1 biosynthesis
Expected taxonomic range: Avena
Expected taxonomic range: Avena
References: PMID 16995908, 22639586, 21876149, 21443624, 20835386, 10536024, 15148404, 20040536, 23532069, 23258535

Summary (from the reference record of this pathway):
Avenacins are triterpene glucosides which act as phytoalexins and allelopathic agents conferring resistance against soil-borne pathogens and influencing the development of close neighbors [PMID 10536024, 16995908]. The occurrence of the phytoalexic avenacins appears to be restricted to the genus Avena which is an expression of a highly specialized defense biochemistry. In general, triterpenes are valued compounds with a wide range of commercial applications and because of that in the focus of metabolic engineering. One of the major goals is to re-introduce lost traits of resistance into cultivated crops [PMID 22639586]. As a general rule genes in plant biochemical pathways, unlike bacterial biochemical pathways, have been regarded as unlinked. However, the avenacin biosynthesis appears to be carried out by an avenacin biosynthetic gene cluster which implies a high degree of coordination regarding avenacin synthesis, transport and sequestration, all of which must be precisely orchestrated in time and space between different cell organelles and compartments [PMID 21876149, 15148404, 21443624, 20040536]. The formation of N-methylanthraniloyl-β-D-glucopyranose (this pathway) as acyl-donor is critical for the biosynthesis of avenacin A-1 (see avenacin A-1 biosynthesis). It has been demonstrated that the C-21 acylation of the avenacin skeleton is pivotal for the biological activity of this antimicrobial agent [PMID 20835386]. The N-methylation of anthranilate is the first step in the pathway. This reaction is catalyzed by the anthranilate N-methyltransferase (MT1) which is encoded by SAD9, a component of the avenacin biosynthetic gene cluster promoting avenacin A-1 biosynthesis [PMID 23532069]. The MT1 protein demonstrated strict affinity towards anthranilate and did not N-methylate any other anthranilate derivatives. Mutants of SAD9, i.e. sad9 were unable to produce N-methylanthranilate as shown by the purple fluorescence indicative for unmethylated anthranilate which accumulates in sad9 mutants. Co-expression of three SAD gens, i.e. SAD9 (anthranilate N-methyltransferase), SAD10 (N-methylanthranilate glucosyltransferase) and SAD7 (des-acyl avenacin A acyltransferase) demonstrated that those SAD genes are involved in consecutive steps of the acylation of avenacin and that a loss of any of them resulted in enhanced disease susceptibility of the respective mutant [PMID 23532069]. The subsequent glucosylation of N-methylanthranilate is catalyzed by two glucosyltransferases, SAD10 (UGT74H5) and UGT74H6. SAD10 appears to be included in the avenacin biosynthetic gene cluster but UGT74H6, although catalyzing the same reaction, albeit with lower efficiency, may have other or additional biochemical functions in Avena [PMID 23258535].

Reaction steps:
1. S-adenosyl-L-methionine + anthranilate => H+ + S-adenosyl-L-homocysteine + N-methylanthranilate (EC 2.1.1.111; ANTHRANILATE-N-METHYLTRANSFERASE-RXN)
   enzyme: anthranilate N-methyltransferase, encoded by Zm00001eb250570
2. UDP-α-D-glucose + N-methylanthranilate => N-methylanthraniloyl-β-D-glucopyranose + UDP (EC 2.4.1.-; RXN-15371)
   no enzyme is linked to this step in the database

Genes (1): Zm00001eb250570
